Organism: Sequoiadendron giganteum
Source: MapMan bin assignment (PLAZA 5.0)

Genes assigned to this bin (1):
- SEGI_03526

MapMan bin: Protein biosynthesis > ribosome biogenesis > large ribosomal subunit (LSU) > LSU proteome > component RPL28
Identifier: 17.1.2.1.29
Parent bin: Protein biosynthesis > ribosome biogenesis > large ribosomal subunit (LSU) > LSU proteome
